Chloroalkane and chloroalkene degradation - Paenibacillus pabuli
KEGG pathway ppab00625
Organism: Paenibacillus pabuli (Prokaryotes > Bacteria > Bacilli > Paenibacillus)
Projected from a reference pathway through KEGG orthologs, so not all of it need apply to this organism.
Class: Metabolism > Xenobiotics biodegradation and metabolism

[Reactions]
* Chloroacetaldehyde => Chloroacetic acid. Chloroacetaldehyde + NAD+ + H2O <=> Chloroacetic acid + NADH + H+ (R05286, EC 1.2.1.3). Catalysed by aldehyde dehydrogenase (NAD+): KET34_17215.
* trans-3-Chloro-2-propene-1-ol => trans-3-Chloroallyl aldehyde. trans-3-Chloro-2-propene-1-ol + NAD+ <=> trans-3-Chloroallyl aldehyde + NADH + H+ (R05233, EC 1.1.1.1). Catalysed by S-(hydroxymethyl)glutathione dehydrogenase / alcohol dehydrogenase: KET34_18525; acetaldehyde dehydrogenase / alcohol dehydrogenase: adhE (KET34_23090).
* trans-3-Chloroallyl aldehyde => trans-3-Chloroacrylic acid. trans-3-Chloroallyl aldehyde + H2O <=> trans-3-Chloroacrylic acid + 2 H+ (R05237, EC 1.2.1.3). Catalysed by aldehyde dehydrogenase (NAD+): KET34_17215.
* cis-3-Chloro-2-propene-1-ol => cis-3-Chloroallyl aldehyde. cis-3-Chloro-2-propene-1-ol + NAD+ <=> cis-3-Chloroallyl aldehyde + NADH + H+ (R05234, EC 1.1.1.1). Catalysed by S-(hydroxymethyl)glutathione dehydrogenase / alcohol dehydrogenase: KET34_18525; acetaldehyde dehydrogenase / alcohol dehydrogenase: adhE.
* cis-3-Chloroallyl aldehyde => cis-3-Chloroacrylic acid. cis-3-Chloroallyl aldehyde + H2O <=> cis-3-Chloroacrylic acid + 2 H+ (R05238, EC 1.2.1.3). Catalysed by aldehyde dehydrogenase (NAD+): KET34_17215.
